# Inositol phosphate metabolism - Rhipicephalus microplus (southern cattle tick)
KEGG pathway rmp00562
Organism: Rhipicephalus microplus (southern cattle tick) (Eukaryotes > Animals > other Arthropods > Chelicerates)
Derived from the reference map by orthology, which does not show that the pathway is active here.
Class: Metabolism > Carbohydrate metabolism

## Inositol phosphate metabolism, PI=> PIP2 => Ins(1,4,5)P3 => Ins(1,3,4,5)P4 (module M00130, complete in this genome)
1. 1-Phosphatidyl-D-myo-inositol => 1-Phosphatidyl-1D-myo-inositol 4-phosphate. ATP + 1-Phosphatidyl-D-myo-inositol <=> ADP + 1-Phosphatidyl-1D-myo-inositol 4-phosphate (R03361, EC 2.7.1.67). Catalysed by phosphatidylinositol 4-kinase A: Pi4KIIIalpha (119170117), 119165310; phosphatidylinositol 4-kinase type 2: Pi4KIIalpha (119175658); phosphatidylinositol 4-kinase B: fwd (119175094).
2. 1-Phosphatidyl-1D-myo-inositol 4-phosphate => 1-Phosphatidyl-D-myo-inositol 4,5-bisphosphate. ATP + 1-Phosphatidyl-1D-myo-inositol 4-phosphate <=> ADP + 1-Phosphatidyl-D-myo-inositol 4,5-bisphosphate (R03469, EC 2.7.1.68). Catalysed by 1-phosphatidylinositol-4-phosphate 5-kinase: 119172746, 119172807, PIP4K (119178444).
3. 1-Phosphatidyl-D-myo-inositol 4,5-bisphosphate => D-myo-Inositol 1,4,5-trisphosphate. 1-Phosphatidyl-D-myo-inositol 4,5-bisphosphate + H2O <=> D-myo-Inositol 1,4,5-trisphosphate + 1,2-Diacyl-sn-glycerol (R03435, EC 3.1.4.11). Catalysed by phosphatidylinositol phospholipase C, gamma-1: sl (119176473); phosphatidylinositol phospholipase C, delta: 119181469; phosphatidylinositol phospholipase C, beta: norpA (119167699), Plc21C (119167706); phosphatidylinositol phospholipase C, epsilon: 119175883.
4. D-myo-Inositol 1,4,5-trisphosphate => 1D-myo-Inositol 1,3,4,5-tetrakisphosphate. ATP + D-myo-Inositol 1,4,5-trisphosphate <=> ADP + 1D-myo-Inositol 1,3,4,5-tetrakisphosphate (R03433, EC 2.7.1.127). Catalysed by 1D-myo-inositol-triphosphate 3-kinase: 119167129.

## Inositol phosphate metabolism, Ins(1,3,4)P3 => phytate (module M00132, complete in this genome)
1. 1D-myo-Inositol 1,3,4-trisphosphate => 1D-myo-Inositol 1,3,4,6-tetrakisphosphate. ATP + 1D-myo-Inositol 1,3,4-trisphosphate <=> ADP + 1D-myo-Inositol 1,3,4,6-tetrakisphosphate (R03429, EC 2.7.1.159). Catalysed by inositol-1,3,4-trisphosphate 5/6-kinase / inositol-tetrakisphosphate 1-kinase: 119163988.
2. 1D-myo-Inositol 1,3,4,6-tetrakisphosphate => 1D-myo-Inositol 1,3,4,5,6-pentakisphosphate. ATP + 1D-myo-Inositol 1,3,4,6-tetrakisphosphate <=> ADP + 1D-myo-Inositol 1,3,4,5,6-pentakisphosphate (R03478, EC 2.7.1.140). Catalysed by inositol-polyphosphate multikinase: 119187519.
3. 1D-myo-Inositol 1,3,4,5,6-pentakisphosphate => Phytic acid. Phytic acid + ADP <=> 1D-myo-Inositol 1,3,4,5,6-pentakisphosphate + ATP (R05202, EC 2.7.1.158). Catalysed by inositol-pentakisphosphate 2-kinase: Ipk1 (119174876).

## Inositol phosphate metabolism, Ins(1,3,4,5)P4 => Ins(1,3,4)P3 => myo-inositol (module M00131, partly present)
1. 1D-myo-Inositol 1,3,4,5-tetrakisphosphate => 1D-myo-Inositol 1,3,4-trisphosphate. 1D-myo-Inositol 1,3,4,5-tetrakisphosphate + H2O <=> 1D-myo-Inositol 1,3,4-trisphosphate + Orthophosphate (R03430, EC 3.1.3.56). Catalysed by inositol polyphosphate 5-phosphatase INPP5A: 5PtaseI (119175809); inositol polyphosphate 5-phosphatase INPP5J/K: 119174953.
2. 1D-myo-Inositol 1,3,4-trisphosphate => D-myo-Inositol 3,4-bisphosphate. Reaction R03427. No gene is listed for this step.
3. D-myo-Inositol 3,4-bisphosphate => 1D-myo-Inositol 3-phosphate. Reaction R04372. No gene is listed for this step.
4. 1D-myo-Inositol 3-phosphate => myo-Inositol. 1D-myo-Inositol 3-phosphate + H2O <=> myo-Inositol + Orthophosphate (R01187, EC 3.1.3.25). Catalysed by myo-inositol-1(or 4)-monophosphatase: 119176840.

## Further reactions
- 1-Phosphatidyl-D-myo-inositol => Inositol 1-phosphate. 1-Phosphatidyl-D-myo-inositol + H2O <=> Inositol 1-phosphate + 1,2-Diacyl-sn-glycerol (R03332, EC 3.1.4.11). Catalysed by phosphatidylinositol phospholipase C, gamma-1: sl; phosphatidylinositol phospholipase C, delta: 119181469; phosphatidylinositol phospholipase C, beta: norpA, Plc21C; phosphatidylinositol phospholipase C, epsilon: 119175883.
- Inositol 1-phosphate => myo-Inositol. Inositol 1-phosphate + H2O <=> myo-Inositol + Orthophosphate (R01185, EC 3.1.3.25). Catalysed by myo-inositol-1(or 4)-monophosphatase: 119176840.
- 3-Oxopropanoate => Acetyl-CoA. 3-Oxopropanoate + CoA + NAD+ <=> Acetyl-CoA + CO2 + NADH + H+ (R00705, EC 1.2.1.18, 1.2.1.27). Catalysed by malonate-semialdehyde dehydrogenase (acetylating) / methylmalonate-semialdehyde dehydrogenase: 119166996.
- 3-Oxopropanoate => Acetyl-CoA. 3-Oxopropanoate + CoA + NADP+ <=> Acetyl-CoA + CO2 + NADPH + H+ (R00706, EC 1.2.1.18). Catalysed by malonate-semialdehyde dehydrogenase (acetylating) / methylmalonate-semialdehyde dehydrogenase: 119166996.
- Glycerone phosphate => D-Glyceraldehyde 3-phosphate. D-Glyceraldehyde 3-phosphate <=> Glycerone phosphate (R01015, EC 5.3.1.1). Catalysed by triosephosphate isomerase (TIM): Tpi (119182884).
- myo-Inositol => D-Glucuronate. myo-Inositol + Oxygen <=> D-Glucuronate + H2O (R01184, EC 1.13.99.1). Catalysed by inositol oxygenase: Miox (119174452).
- myo-Inositol => 1-Phosphatidyl-D-myo-inositol. CDP-diacylglycerol + myo-Inositol <=> CMP + 1-Phosphatidyl-D-myo-inositol (R01802, EC 2.7.8.11). Catalysed by CDP-diacylglycerol--inositol 3-phosphatidyltransferase: Pis (119182596).
- 1-Phosphatidyl-D-myo-inositol => 1-Phosphatidyl-1D-myo-inositol 3-phosphate. ATP + 1-Phosphatidyl-D-myo-inositol <=> ADP + 1-Phosphatidyl-1D-myo-inositol 3-phosphate (R03362, EC 2.7.1.137, 2.7.1.154). Catalysed by phosphatidylinositol 3-kinase: Pi3K59F (119188305); phosphatidylinositol-4-phosphate 3-kinase: 119170402, 119170496.
- 1-Phosphatidyl-D-myo-inositol 4,5-bisphosphate => 1-Phosphatidyl-1D-myo-inositol 4-phosphate. 1-Phosphatidyl-D-myo-inositol 4,5-bisphosphate + H2O <=> 1-Phosphatidyl-1D-myo-inositol 4-phosphate + Orthophosphate (R04404, EC 3.1.3.36). Catalysed by inositol polyphosphate 5-phosphatase INPP5B/F: Ocrl (119175001); synaptojanin: Synj (119181249).
- 1-Phosphatidyl-1D-myo-inositol 4-phosphate => 1-Phosphatidyl-1D-myo-inositol 3,4-bisphosphate. ATP + 1-Phosphatidyl-1D-myo-inositol 4-phosphate <=> ADP + 1-Phosphatidyl-1D-myo-inositol 3,4-bisphosphate (R05795, EC 2.7.1.154). Catalysed by phosphatidylinositol-4-phosphate 3-kinase: 119170402, 119170496.
- 1-Phosphatidyl-1D-myo-inositol 3-phosphate => 1-Phosphatidyl-1D-myo-inositol 3,5-bisphosphate. ATP + 1-Phosphatidyl-1D-myo-inositol 3-phosphate <=> ADP + 1-Phosphatidyl-1D-myo-inositol 3,5-bisphosphate (R05802, EC 2.7.1.150). Catalysed by 1-phosphatidylinositol-3-phosphate 5-kinase: fab1 (119176516).
- 1-Phosphatidyl-1D-myo-inositol 3,5-bisphosphate => 1-Phosphatidyl-1D-myo-inositol 5-phosphate. 1-Phosphatidyl-1D-myo-inositol 3,5-bisphosphate + H2O <=> 1-Phosphatidyl-1D-myo-inositol 5-phosphate + Orthophosphate (R10928, EC 3.1.3.95). Catalysed by myotubularin-related protein 1/2: mtm (119170071); myotubularin-related protein 3/4: 119175166; myotubularin-related protein 6/7/8: Mtmr6 (119170202); myotubularin-related protein 14: 119161925, 119163618.
- 1-Phosphatidyl-D-myo-inositol 4,5-bisphosphate => Phosphatidylinositol-3,4,5-trisphosphate. ATP + 1-Phosphatidyl-D-myo-inositol 4,5-bisphosphate <=> ADP + Phosphatidylinositol-3,4,5-trisphosphate (R04545, EC 2.7.1.153). Catalysed by phosphatidylinositol-4,5-bisphosphate 3-kinase catalytic subunit alpha/beta/delta: 119180957.
- Phosphatidylinositol-3,4,5-trisphosphate => 1-Phosphatidyl-1D-myo-inositol 3,4-bisphosphate. Phosphatidylinositol-3,4,5-trisphosphate + H2O <=> 1-Phosphatidyl-1D-myo-inositol 3,4-bisphosphate + Orthophosphate (R09827, EC 3.1.3.36). Catalysed by inositol polyphosphate 5-phosphatase INPP5B/F: Ocrl; synaptojanin: Synj.
- 1-Phosphatidyl-1D-myo-inositol 3,5-bisphosphate => 1-Phosphatidyl-1D-myo-inositol 3-phosphate. 1-Phosphatidyl-1D-myo-inositol 3,5-bisphosphate + H2O <=> 1-Phosphatidyl-1D-myo-inositol 3-phosphate + Orthophosphate (R12124, EC 3.1.3.-). Catalysed by phosphatidylinositol 3,5-bisphosphate 5-phosphatase: FIG4 (119174963).
- 1-Phosphatidyl-1D-myo-inositol 4-phosphate => 1-Phosphatidyl-D-myo-inositol. 1-Phosphatidyl-1D-myo-inositol 4-phosphate + H2O <=> 1-Phosphatidyl-D-myo-inositol + Orthophosphate (R11680, EC 3.1.3.-). Catalysed by phosphatidylinositol 4-phosphatase: Sac1 (119176321); phosphatidylinositol 4-phosphatase: sp3 (119175667).
- D-myo-Inositol 1,4,5-trisphosphate => 1D-myo-Inositol 1,4-bisphosphate. D-myo-Inositol 1,4,5-trisphosphate + H2O <=> 1D-myo-Inositol 1,4-bisphosphate + Orthophosphate (R03394, EC 3.1.3.56). Catalysed by inositol polyphosphate 5-phosphatase INPP5A: 5PtaseI; inositol polyphosphate 5-phosphatase INPP5J/K: 119174953.
- myo-Inositol 4-phosphate => myo-Inositol. myo-Inositol 4-phosphate + H2O <=> myo-Inositol + Orthophosphate (R01186, EC 3.1.3.25). Catalysed by myo-inositol-1(or 4)-monophosphatase: 119176840.
- D-myo-Inositol 1,4,5-trisphosphate => 1D-myo-Inositol 1,4,5,6-tetrakisphosphate. ATP + D-myo-Inositol 1,4,5-trisphosphate <=> ADP + 1D-myo-Inositol 1,4,5,6-tetrakisphosphate (R05800, EC 2.7.1.151). Catalysed by inositol-polyphosphate multikinase: 119187519.
- 1D-myo-Inositol 1,4,5,6-tetrakisphosphate => 1D-myo-Inositol 1,3,4,5,6-pentakisphosphate. ATP + 1D-myo-Inositol 1,4,5,6-tetrakisphosphate <=> ADP + 1D-myo-Inositol 1,3,4,5,6-pentakisphosphate (R05801, EC 2.7.1.151). Catalysed by inositol-polyphosphate multikinase: 119187519.
- 1D-myo-Inositol 1,3,4,5-tetrakisphosphate => D-myo-Inositol 1,4,5-trisphosphate. 1D-myo-Inositol 1,3,4,5-tetrakisphosphate + H2O <=> D-myo-Inositol 1,4,5-trisphosphate + Orthophosphate (R03434, EC 3.1.3.62). Catalysed by multiple inositol-polyphosphate phosphatase / 2,3-bisphosphoglycerate 3-phosphatase: 119179372, 119179394.
- 1D-myo-Inositol 1,3,4-trisphosphate => 1D-myo-Inositol 1,3,4,5-tetrakisphosphate. ATP + 1D-myo-Inositol 1,3,4-trisphosphate <=> ADP + 1D-myo-Inositol 1,3,4,5-tetrakisphosphate (R03428, EC 2.7.1.159). Catalysed by inositol-1,3,4-trisphosphate 5/6-kinase / inositol-tetrakisphosphate 1-kinase: 119163988.
- 1D-myo-Inositol 3,4,5,6-tetrakisphosphate <=> 1D-myo-Inositol 1,3,4,5,6-pentakisphosphate. ATP + 1D-myo-Inositol 3,4,5,6-tetrakisphosphate <=> ADP + 1D-myo-Inositol 1,3,4,5,6-pentakisphosphate (R03479, EC 2.7.1.134). Catalysed by inositol-1,3,4-trisphosphate 5/6-kinase / inositol-tetrakisphosphate 1-kinase: 119163988.
- D-Glucose 6-phosphate <=> 1D-myo-Inositol 3-phosphate (R07324, EC 5.5.1.4). Catalysed by myo-inositol-1-phosphate synthase: Inos (119177322).

## Modules complete in this genome
- Inositol phosphate metabolism, PI=> PIP2 => Ins(1,4,5)P3 => Ins(1,3,4,5)P4 (M00130)
- Inositol phosphate metabolism, Ins(1,3,4)P3 => phytate (M00132)
